Metabolic network rhea_HELPY of Helicobacter pylori (strain ATCC 700392 / 26695) (Campylobacter pylori): one group of reactions.

- hydroxymethylbilane synthase: hydroxymethylbilane + 4 NH4(+) <=> 4 porphobilinogen + H2O [generic compartment 1]. Genes: HP_0237
- 3-phosphoshikimate 1-carboxyvinyltransferase: 3-phosphoshikimate + phosphoenolpyruvate <=> 5-O-(1-carboxyvinyl)-3-phosphoshikimate + phosphate [generic compartment 1]. Genes: HP_0401
- thiamine phosphate synthase: 4-amino-2-methyl-5-(diphosphooxymethyl)pyrimidine + 2 H(+) + 2-(2-carboxy-4-methylthiazol-5-yl)ethyl phosphate <=> diphosphate + CO2 + thiamine phosphate [generic compartment 1]. Genes: HP_0843
- dihydropteroate synthase: diphosphate + 7,8-dihydropteroate <=> 4-aminobenzoate + (7,8-dihydropterin-6-yl)methyl diphosphate [generic compartment 1]. Genes: C694_06360
- 6,7-dimethyl-8-ribityllumazine synthase: 6,7-dimethyl-8-(1-D-ribityl)lumazine + H(+) + phosphate + 2 H2O <=> 5-amino-6-(D-ribitylamino)uracil + (2S)-2-hydroxy-3-oxobutyl phosphate [generic compartment 1]. Genes: HP_0002
- tRNA dimethylallyltransferase: adenosine(37) in tRNA + dimethylallyl diphosphate <=> N(6)-dimethylallyladenosine(37) in tRNA + diphosphate [generic compartment 1]. Genes: HP_1415
- flavin prenyltransferase: dimethylallyl phosphate + FMNH2 <=> prenylated FMNH2 + phosphate [generic compartment 1]. Genes: HP_1476
- phosphatidylglycerol--prolipoprotein diacylglyceryl transferase: L-cysteinyl-[prolipoprotein] + a 1,2-diacyl-sn-glycero-3-phospho-(1'-sn-glycerol) <=> an S-1,2-diacyl-sn-glyceryl-L-cysteinyl-[prolipoprotein] + sn-glycerol 1-phosphate [generic compartment 1]. Genes: HP_0955
- thiamine phosphate synthase: 4-amino-2-methyl-5-(diphosphooxymethyl)pyrimidine + H(+) + 4-methyl-5-(2-phosphooxyethyl)-thiazole <=> diphosphate + thiamine phosphate [generic compartment 1]. Genes: HP_0843
- spermidine synthase: S-methyl-5'-thioadenosine + spermidine + H(+) <=> S-adenosyl 3-(methylsulfanyl)propylamine + putrescine [generic compartment 1]. Genes: HP_0832
- quinolinate synthase: iminosuccinate + dihydroxyacetone phosphate <=> H(+) + quinolinate + phosphate + 2 H2O [generic compartment 1]. Genes: HP_1356
- cystathionine gamma-synthase: L,L-cystathionine + H(+) + succinate <=> L-cysteine + O-succinyl-L-homoserine [generic compartment 1]. Genes: HP_0106
- pseudaminic acid synthase: pseudaminate + phosphate <=> 2,4-diacetamido-2,4,6-trideoxy-beta-L-altrose + phosphoenolpyruvate + H2O [generic compartment 1]. Genes: HP_0178
- thiamine phosphate synthase: 4-amino-2-methyl-5-(diphosphooxymethyl)pyrimidine + 2-[(2R,5Z)-2-carboxy-4-methylthiazol-5(2H)-ylidene]ethyl phosphate + 2 H(+) <=> diphosphate + CO2 + thiamine phosphate [generic compartment 1]. Genes: HP_0843
- UDP-N-acetylglucosamine 1-carboxyvinyltransferase: UDP-N-acetyl-alpha-D-glucosamine + phosphoenolpyruvate <=> UDP-N-acetyl-3-O-(1-carboxyvinyl)-alpha-D-glucosamine + phosphate [generic compartment 1]. Genes: HP_0648
- 3-deoxy-8-phosphooctulonate synthase: D-arabinose 5-phosphate + phosphoenolpyruvate + H2O <=> 3-deoxy-alpha-D-manno-2-octulosonate-8-phosphate + phosphate [generic compartment 1]. Genes: HP_0003
- methionine adenosyltransferase: diphosphate + S-adenosyl-L-methionine + phosphate <=> ATP + L-methionine + H2O [generic compartment 1]. Genes: HP_0197
- cysteine synthase: hydrogen sulfide + O-acetyl-L-serine <=> acetate + L-cysteine [generic compartment 1]. Genes: HP_0107

Group: Transferases: transferring alkyl or aryl groups, other than methyl groups (EC 2.5)
